# Protein processing in endoplasmic reticulum - Tautonia plasticadhaerens
KEGG pathway tpla04141
Organism: Tautonia plasticadhaerens (Prokaryotes > Bacteria > Planctomycetota > Tautonia)
The steps and any description are KEGG's general ones. This genome's genes are matched to them by orthology.
Class: Genetic Information Processing > Folding, sorting and degradation

The endoplasmic reticulum (ER) is a subcellular organelle where proteins are folded with the help of lumenal chaperones. Newly synthesized peptides enter the ER via the sec61 pore and are glycosylated. Correctly folded proteins are packaged into transport vesicles that shuttle them to the Golgi complex. Misfolded proteins are retained within the ER lumen in complex with molecular chaperones. Proteins that are terminally misfolded bind to BiP and are directed toward degradation through the proteasome in a process called ER-associated degradation (ERAD). Accumulation of misfolded proteins in the ER causes ER stress and activates a signaling pathway called the unfolded protein response (UPR). In certain severe situations, however, the protective mechanisms activated by the UPR are not sufficient to restore normal ER function and cells die by apoptosis.

Genes:
* htpG (ElP_46640): molecular chaperone HtpG [K04079]
* ElP_08070: HSP20 family protein [K13993]
* hspA (ElP_08080): HSP20 family protein [K13993]
* hspA (ElP_76200): HSP20 family protein [K13993]
